Vibrio sabulosilitoris MAO6
===========================

Carbohydrate-active enzymes of this genome, by CAZy family (locus or protein name [GenBank protein]).
Taxonomy ID: 3119826
Lineage: cellular organisms; Bacteria; Pseudomonadati; Pseudomonadota; Gammaproteobacteria; Vibrionales; Vibrionaceae; Vibrio
Glycoside Hydrolases (GH) in 54 proteins; GlycosylTransferases (GT) in 36 proteins; Polysaccharide Lyases (PL) in 5 proteins; Carbohydrate Esterases (CE) in 3 proteins; Carbohydrate-Binding Modules (CBM) in 17 proteins

GH1
  MAO6_35110 (Ascb_1) [BFG50000.1]
  MAO6_02010 [BFG46690.1]
  MAO6_41520 (Ascb_2) [BFG50641.1]
GH2
  MAO6_36280 [BFG50117.1]
  MAO6_40810 (LacZ) [BFG50570.1]
  MAO6_23010 [BFG48790.1]
  MAO6_23800 [BFG48869.1]
  MAO6_36140 [BFG50103.1]
GH3
  MAO6_29210 (NagZ) [BFG49410.1]
GH4
  MAO6_34920 [BFG49981.1]
GH5
  MAO6_20750 [BFG48564.1]
GH8
  MAO6_18040 [BFG48293.1]
GH13
  MAO6_21830 [BFG48672.1]
  MAO6_03650 [BFG46854.1]
GH16
  MAO6_13970 [BFG47886.1]
  MAO6_35600 [BFG50049.1]
  MAO6_34400 [BFG49929.1]
GH16+CBM101
  MAO6_34340 [BFG49923.1]
GH16+CBM13
  MAO6_37150 [BFG50204.1]
GH23
  MAO6_00550 (MltC) [BFG46544.1]
  MAO6_29140 (SltY) [BFG49403.1]
  MAO6_29090 [BFG49398.1]
  MAO6_27920 (MltF) [BFG49281.1]
GH23+CBM50+CBM50+CBM50
  MAO6_11410 [BFG47630.1]
GH24
  MAO6_07170 [BFG47206.1]
GH32
  MAO6_30890 [BFG49578.1]
  MAO6_30950 [BFG49584.1]
  MAO6_30980 [BFG49587.1]
GH36
  MAO6_23830 [BFG48872.1]
GH50
  MAO6_36070 [BFG50096.1]
  MAO6_36340 [BFG50123.1]
  MAO6_36170 [BFG50106.1]
  MAO6_42280 [BFG50717.1]
GH73
  MAO6_11760 (FlgJ) [BFG47665.1]
GH77
  MAO6_31780 (MalQ) [BFG49667.1]
GH88
  MAO6_35590 [BFG50048.1]
GH94
  MAO6_02030 [BFG46692.1]
GH102
  MAO6_28340 (MltA) [BFG49323.1]
GH103
  MAO6_22660 [BFG48755.1]
GH116
  MAO6_02050 [BFG46694.1]
GH117
  MAO6_23550 [BFG48844.1]
  MAO6_36220 [BFG50111.1]
  MAO6_40800 [BFG50569.1]
  MAO6_43790 [BFG50868.1]
GH127
  MAO6_34140 [BFG49903.1]
GHnc
  MAO6_19150 [BFG48404.1]
  MAO6_08330 [BFG47322.1]
  MAO6_27340 [BFG49223.1]
  MAO6_13200 (MltG) [BFG47809.1]
GT1
  MAO6_30280 [BFG49517.1]
  MAO6_25420 [BFG49031.1]
GT2
  MAO6_02720 [BFG46761.1]
  MAO6_05460 [BFG47035.1]
  MAO6_18070 (BcsA) [BFG48296.1]
  MAO6_05920 [BFG47081.1]
  MAO6_16600 [BFG48149.1]
  MAO6_05710 (fragment) [BFG47060.1]
  MAO6_05900 (fragment) [BFG47079.1]
GT4
  MAO6_10320 [BFG47521.1]
  MAO6_16680 [BFG48157.1]
  MAO6_16690 [BFG48158.1]
  MAO6_16610 [BFG48150.1]
  MAO6_05740 (fragment) [BFG47063.1]
  MAO6_05490 [BFG47038.1]
  MAO6_16670 [BFG48156.1]
  MAO6_05450 [BFG47034.1]
GT5
  MAO6_42450 (GlgA) [BFG50734.1]
GT9
  MAO6_05590 (WaaF) [BFG47048.1]
  MAO6_05470 [BFG47036.1]
GT14
  MAO6_05700 [BFG47059.1]
GT19
  MAO6_11330 (LpxB) [BFG47622.1]
GT25
  MAO6_05570 [BFG47046.1]
  MAO6_25140 (fragment) [BFG49003.1]
GT26
  MAO6_10290 (VpsK) [BFG47518.1]
GT28
  MAO6_29480 (MurG) [BFG49437.1]
GT30
  MAO6_05580 (WaaA) [BFG47047.1]
GT35
  MAO6_31790 [BFG49668.1]
GT51
  MAO6_39660 (Mrcb_2) [BFG50455.1]
  MAO6_08800 (Mrcb_1) [BFG47369.1]
  MAO6_06270 [BFG47116.1]
GT119
  MAO6_29490 (FtsW) [BFG49438.1]
  MAO6_27330 (MrdB) [BFG49222.1]
GT121
  MAO6_25160 (fragment) [BFG49005.1]
GTnc
  MAO6_05730 (fragment) [BFG47062.1]
  MAO6_16630 [BFG48152.1]
PL15
  MAO6_34410 [BFG49930.1]
  MAO6_10430 [BFG47532.1]
PL17
  MAO6_34020 [BFG49891.1]
  MAO6_34030 [BFG49892.1]
PLnc
  MAO6_10450 [BFG47534.1]
CE7
  MAO6_36730 (fragment) [BFG50162.1]
CE9
  MAO6_26880 (NagA) [BFG49177.1]
CE11
  MAO6_29430 (LpxC) [BFG49432.1]
CBM6+CBM6+GH86
  MAO6_37140 [BFG50203.1]
CBM32
  MAO6_20800 [BFG48569.1]
CBM34+GH13
  MAO6_32030 (MalZ) [BFG49692.1]
CBM35
  MAO6_10470 [BFG47536.1]
CBM40
  MAO6_36670 [BFG50156.1]
CBM41+CBM48+GH13
  MAO6_13600 (PulA) [BFG47849.1]
CBM48+GH13
  MAO6_31770 (GlgB) [BFG49666.1]
  MAO6_32000 (GlgX) [BFG49689.1]
CBM50
  MAO6_08120 [BFG47301.1]
CBM50+CBM50+CBM50
  MAO6_06720 [BFG47161.1]
CBM96
  MAO6_37080 [BFG50197.1]
  MAO6_25630 [BFG49052.1]
CBM101
  MAO6_25690 [BFG49058.1]